A KEGG organism pathway
Organism: Methylobacterium organophilum (Prokaryotes > Bacteria > Alphaproteobacteria > Methylobacterium)
Genes are placed on KEGG's reference pathway by orthology. The organism may not use every step.

Reactions:
* 1-Acyl-sn-glycerol 3-phosphate => Phosphatidate. Phosphatidate + CoA <=> 1-Acyl-sn-glycerol 3-phosphate + Acyl-CoA (R02241, EC 2.3.1.51). Catalysed by 1-acyl-sn-glycerol-3-phosphate acyltransferase: MMB17_02380.
* Glycerol => sn-Glycerol 3-phosphate. ATP + Glycerol <=> ADP + sn-Glycerol 3-phosphate (R00847, EC 2.7.1.30). Catalysed by glycerol kinase: glpK (MMB17_22030).
* Acyl phosphate + sn-Glycerol 3-phosphate => 1-Acyl-sn-glycerol 3-phosphate. Acyl phosphate + sn-Glycerol 3-phosphate <=> 1-Acyl-sn-glycerol 3-phosphate + Orthophosphate (R12241, EC 2.3.1.275). Catalysed by acyl phosphate:glycerol-3-phosphate acyltransferase: plsY (MMB17_03480).
* 1,2-Diacyl-sn-glycerol => Phosphatidate. ATP + 1,2-Diacyl-sn-glycerol <=> ADP + Phosphatidate (R02240, EC 2.7.1.107). Catalysed by diacylglycerol kinase (ATP): MMB17_01340.
* 1,2-Diacyl-sn-glycerol => 1,2-Diacyl-3-alpha-D-glucosyl-sn-glycerol. UDP-glucose + 1,2-Diacyl-sn-glycerol <=> UDP + 1,2-Diacyl-3-alpha-D-glucosyl-sn-glycerol (R10850, EC 2.4.1.337). Catalysed by 1,2-diacylglycerol 3-alpha-glucosyltransferase/glucuronosyltransferase: MMB17_01105.
* D-Glycerate => 2-Phospho-D-glycerate. D-Glycerate + ATP <=> 2-Phospho-D-glycerate + ADP (R08572, EC 2.7.1.165). Catalysed by glycerate 2-kinase: MMB17_11575.
* Acyl-[acyl-carrier protein] => Acyl phosphate. Acyl-[acyl-carrier protein] + Orthophosphate <=> Acyl phosphate + Acyl-carrier protein (R12240, EC 2.3.1.274). Catalysed by phosphate acyltransferase: plsX (MMB17_07095).

Other genes on the map:
* MMB17_14680: ceramide glucosyltransferase [K29114; EC 2.4.1.-]

The pathway described above: Glycerolipid metabolism - Methylobacterium organophilum
KEGG pathway mog00561
Class: Metabolism > Lipid metabolism
